7-cyano-7-deazaguanine biosynthesis in Pseudoalteromonas luteoviolacea DSM 6061

Class: Purine metabolism. Proteins placed by automatic annotation (unreviewed entries).

Member: 6-carboxytetrahydropterin synthase (EC 4.1.2.50). Genes: N475_03635 (A0A166VMT5)
  7,8-dihydroneopterin 3'-triphosphate + H2O = 6-carboxy-5,6,7,8-tetrahydropterin + triphosphate + acetaldehyde + 2 H(+) [RHEA:27966]
Member: 7-carboxy-7-deazaguanine synthase (EC 4.3.99.3). Genes: queE (N475_07990, A0A161ZH26)
  6-carboxy-5,6,7,8-tetrahydropterin + H(+) = 7-carboxy-7-carbaguanine + NH4(+) [RHEA:27974]
Member: 7-cyano-7-deazaguanine synthase (EC 6.3.4.20). Genes: queC (N475_07995, A0A167AB28)
  7-carboxy-7-carbaguanine + NH4(+) + 2 ATP = 7-cyano-7-carbaguanine + 2 AMP + 2 diphosphate + 2 H(+) [RHEA:27982]
